L-arginine biosynthesis in Sphingomonas leidyi

Class: Amino-acid biosynthesis. Proteins placed by automatic annotation (unreviewed entries).

Sub-pathway: N(2)-acetyl-L-ornithine from L-glutamate
Step 1 of 4: amino-acid N-acetyltransferase (EC 2.3.1.1); glutamate N-acetyltransferase (EC 2.3.1.35). Genes: argJ (FHR20_000950, A0A7X5ZUT6)
  L-glutamate + acetyl-CoA = N-acetyl-L-glutamate + CoA + H(+) [RHEA:24292]
  N(2)-acetyl-L-ornithine + L-glutamate = N-acetyl-L-glutamate + L-ornithine [RHEA:15349]
Step 2 of 4: acetylglutamate kinase (EC 2.7.2.8). Genes: argB (FHR20_003077, A0A7X5V227)
  N-acetyl-L-glutamate + ATP = N-acetyl-L-glutamyl 5-phosphate + ADP [RHEA:14629]
Step 3 of 4: N-acetyl-gamma-glutamyl-phosphate reductase (EC 1.2.1.38). Genes: argC (FHR20_001279, A0A7X5ZVF0)
  N-acetyl-L-glutamate 5-semialdehyde + phosphate + NADP(+) = N-acetyl-L-glutamyl 5-phosphate + NADPH + H(+) [RHEA:21588]
Step 4 of 4: acetylornithine transaminase (EC 2.6.1.11). Genes: argD (FHR20_001001, A0A7X5UXI3), argD (FHR20_003840, A0A7X5V2T4)
  N(2)-acetyl-L-ornithine + 2-oxoglutarate = N-acetyl-L-glutamate 5-semialdehyde + L-glutamate [RHEA:18049]

Sub-pathway: carbamoyl phosphate from bicarbonate
Step 1 of 1: carbamoyl-phosphate synthase (glutamine-hydrolyzing) (EC 6.3.5.5). Genes: carA (FHR20_001496, A0A7X5UYD2)
  hydrogencarbonate + L-glutamine + 2 ATP + H2O = carbamoyl phosphate + L-glutamate + 2 ADP + phosphate + 2 H(+) [RHEA:18633]
  L-glutamine + H2O = L-glutamate + NH4(+) [RHEA:15889]
Step 1 of 1: carbamoyl-phosphate synthase (glutamine-hydrolyzing) (EC 6.3.5.5); carbamoyl-phosphate synthase (ammonia) (EC 6.3.4.16). Genes: carB (FHR20_001498, A0A7X5UYG5)
  hydrogencarbonate + L-glutamine + 2 ATP + H2O = carbamoyl phosphate + L-glutamate + 2 ADP + phosphate + 2 H(+) [RHEA:18633]
  hydrogencarbonate + NH4(+) + 2 ATP = carbamoyl phosphate + 2 ADP + phosphate + 2 H(+) [RHEA:18029]

Sub-pathway: L-arginine from L-ornithine and carbamoyl phosphate
Step 2 of 3: argininosuccinate synthase (EC 6.3.4.5). Genes: argG (FHR20_002257, A0A7X5ZVM5)
  L-citrulline + L-aspartate + ATP = 2-(N(omega)-L-arginino)succinate + AMP + diphosphate + H(+) [RHEA:10932]
Step 3 of 3: argininosuccinate lyase (EC 4.3.2.1). Genes: argH (FHR20_002800, A0A7X5V0W1)
  2-(N(omega)-L-arginino)succinate = fumarate + L-arginine [RHEA:24020]
